Beta-alanine metabolism in Brevibacterium linens BL2
Subsystem of AGORA2 Brevibacterium linens BL2, a genome-scale metabolic model of Brevibacterium linens BL2, version 2.01. It holds 5 reactions and 12 genes.

reaction | equation | compartment | EC | gene rule | PMID
3-Hydroxyisobutyryl-Coenzyme A Hydrolase | 3-hydroxypropanoyl-CoA(4-) + H2O → 3-hydroxypropionate + CoA + H+ | cytosol | 3.1.2.4 | g.878.peg.2222 | -
Aminobutyraldehyde Dehydrogenase | 4-Aminobutanal + H2O + NAD+ → 4-Aminobutanoate + 2 H+ + NADH | cytosol | 1.2.1.-, 1.2.1.19, 1.2.1.3 | (g.878.peg.3531 or g.878.peg.2983 or g.878.peg.666 or g.878.peg.3684 or g.878.peg.1294 or g.878.peg.3874 or g.878.peg.1299 or g.878.peg.1412) or g.878.peg.1478 or g.878.peg.909 | -
4-Aminobutyraldehyde:nad[c]+ oxidoreductase | 4-Aminobutanal + H2O + NADP+ ⇌ 4-Aminobutanoate + 2 H+ + NADPH | cytosol | 1.2.1.3 | g.878.peg.666 or g.878.peg.3684 or g.878.peg.1294 or g.878.peg.3531 or g.878.peg.2983 or g.878.peg.1412 or g.878.peg.3874 or g.878.peg.1299 | -
Beta-Aminopropion Aldehyde:NAD+ Oxidoreductase | beta-Aminopropion aldehyde + H2O + NAD+ → beta-alanine + 2 H+ + NADH | cytosol | - | g.878.peg.3531 or g.878.peg.2983 or g.878.peg.666 or g.878.peg.3684 or g.878.peg.1294 or g.878.peg.3874 or g.878.peg.1299 or g.878.peg.1412 | -
B-alanine-pyruvate aminotransferase | beta-alanine + Pyruvate ⇌ L-alanine + 3-oxopropanoate | cytosol | 2.6.1.18 | g.878.peg.1768 | -